LPS lipid A biosynthesis in Legionella quinlivanii

Class: Bacterial outer membrane biogenesis. Proteins placed by automatic annotation (unreviewed entries).

Member: glucosamine-1-phosphate N-acetyltransferase (EC 2.3.1.157); UDP-N-acetylglucosamine diphosphorylase (EC 2.7.7.23). Genes: glmU (Lqui_0745, A0A0W0Y4K2)
  alpha-D-glucosamine 1-phosphate + acetyl-CoA = N-acetyl-alpha-D-glucosamine 1-phosphate + CoA + H(+) [RHEA:13725]
  N-acetyl-alpha-D-glucosamine 1-phosphate + UTP + H(+) = UDP-N-acetyl-alpha-D-glucosamine + diphosphate [RHEA:13509]
Member: UDP-3-O-(3-hydroxymyristoyl)glucosamine N-acyltransferase (EC 2.3.1.191). Genes: lpxD_1 (Lqui_1020, A0A0W0Y5Z6)
  a UDP-3-O-[(3R)-3-hydroxyacyl]-alpha-D-glucosamine + a (3R)-hydroxyacyl-[ACP] = a UDP-2-N,3-O-bis[(3R)-3-hydroxyacyl]-alpha-D-glucosamine + holo-[ACP] + H(+) [RHEA:53836]
Member: lipid-A-disaccharide synthase (EC 2.4.1.182). Genes: lpxB (Lqui_0363, A0A0W0Y4A8)
  a lipid X + a UDP-2-N,3-O-bis[(3R)-3-hydroxyacyl]-alpha-D-glucosamine = a lipid A disaccharide + UDP + H(+) [RHEA:67828]
